# Taurine and hypotaurine metabolism - Sellimonas catena
KEGG pathway scaz00430
Organism: Sellimonas catena (Prokaryotes > Bacteria > Clostridia > Sellimonas)
The steps and any description are KEGG's general ones. This genome's genes are matched to them by orthology.
Only part of this genome's gene assignments is listed here.
Class: Metabolism > Metabolism of other amino acids

## Reactions
Acetyl-CoA <=> Acetyl phosphate. Acetyl-CoA + Orthophosphate <=> CoA + Acetyl phosphate (R00230, EC 2.3.1.8). Catalysed by phosphate acetyltransferase: pta (ACI3DN_17270).
L-Alanine <=> Pyruvate. L-Alanine + NAD+ + H2O <=> Pyruvate + Ammonia + NADH + H+ (R00396, EC 1.4.1.1). Catalysed by alanine dehydrogenase: ald (ACI3DN_10765).

## Modules complete in this genome
Phosphate acetyltransferase-acetate kinase pathway, acetyl-CoA => acetate (M00579)
